AGORA2 Bifidobacterium adolescentis ERR1022283: Folate metabolism
Organism: Bifidobacterium adolescentis ERR1022283
20 reactions and 12 genes.

- chorismate + L-glutamine => 4-amino-4-deoxychorismate + L-glutamate in the cytosol. 4-amino-4-deoxychorismate synthase (EC 2.6.1.85), encoded by ERR1022283.contigs.RAST.CDS.1975.
- 4-amino-4-deoxychorismate => 4-Aminobenzoate + H+ + Pyruvate in the cytosol. 4-aminobenzoate synthase (EC 4.1.3.38), encoded by ERR1022283.contigs.RAST.CDS.1935.
- 2-Amino-4-hydroxy-6-hydroxymethyl-7,8-dihydropteridine + 4-Aminobenzoate => Dihydropteroate + H2O in the cytosol. dihydropteroate synthase (EC 2.5.1.15), encoded by ERR1022283.contigs.RAST.CDS.1581.
- ATP + Dihydropteroate + L-glutamate => ADP + 7,8-Dihydrofolate + H+ + phosphate in the cytosol. dihydrofolate synthase (EC 6.3.2.12), encoded by ERR1022283.contigs.RAST.CDS.906 and ERR1022283.contigs.RAST.CDS.906.
- 7,8-Dihydrofolate + NADP+ <=> Folate + NADPH in the cytosol. dihydrofolate reductase (EC 1.5.1.3), encoded by ERR1022283.contigs.RAST.CDS.1594.
- 7,8-Dihydrofolate + H+ + NADPH <=> NADP+ + 5,6,7,8-Tetrahydrofolate in the cytosol. Dihydrofolate Reductase (EC 1.5.1.3), encoded by ERR1022283.contigs.RAST.CDS.1594.
- ATP + L-glutamate + 5,6,7,8-Tetrahydrofolate => ADP + H+ + phosphate + Tetrahydrofolyl-[Glu](2) in the cytosol. TetrahydrofolateL-glutamate gamma-ligase (ADP-forming) (EC 6.3.2.17), encoded by ERR1022283.contigs.RAST.CDS.906 and ERR1022283.contigs.RAST.CDS.906.
- ATP + Formate + 5,6,7,8-Tetrahydrofolate => 10-Formyltetrahydrofolate + ADP + phosphate in the cytosol. Formate-Tetrahydrofolate Ligase (EC 6.3.2.17), encoded by ERR1022283.contigs.RAST.CDS.1825.
- 10-Formyltetrahydrofolate + ATP + 4 L-glutamate => 10-formyltetrahydrofolate-[Glu](5) + ADP + 3 H2O + H+ + phosphate in the cytosol. Folylpolyglutamate Synthetase (10Fthf) (EC 6.3.2.17), encoded by ERR1022283.contigs.RAST.CDS.906 and ERR1022283.contigs.RAST.CDS.906.
- H2O + 5,10-Methenyltetrahydrofolate <=> 10-Formyltetrahydrofolate + H+ in the cytosol. Methenyltetrahydrofolate Cyclohydrolase (EC 3.5.4.9), encoded by ERR1022283.contigs.RAST.CDS.1825 or (ERR1022283.contigs.RAST.CDS.1212 and ERR1022283.contigs.RAST.CDS.1212).
- 2-Amino-4-hydroxy-6-hydroxymethyl-7,8-dihydropteridine diphosphate + 4-Aminobenzoate => Dihydropteroate + Diphosphate in the cytosol. dihydropteroate synthase (EC 2.5.1.15), encoded by ERR1022283.contigs.RAST.CDS.1581.
- 7,8-dihydroneopterin 3-triphosphate(4-) + 3 H2O => Dihydroneopterin + 2 H+ + 3 phosphate in the cytosol. alkaline phosphatase (Dihydroneopterin) (EC 3.1.3.1), encoded by ERR1022283.contigs.RAST.CDS.279.
- Dihydroneopterin => 2-Amino-4-hydroxy-6-hydroxymethyl-7,8-dihydropteridine + glycolaldehyde in the cytosol. dihydroneopterin aldolase (EC 4.1.2.25), encoded by ERR1022283.contigs.RAST.CDS.1580.
- 5-formyltetrahydrofolate(2-) + ATP => ADP + 5,10-Methenyltetrahydrofolate + phosphate in the cytosol. 5-Formethyltetrahydrofolate Cyclo-Ligase (EC 6.3.3.2), encoded by ERR1022283.contigs.RAST.CDS.1695.
- 5,10-Methylenetetrahydrofolate + NADP+ <=> 5,10-Methenyltetrahydrofolate + NADPH in the cytosol. Methylenetetrahydrofolate Dehydrogenase (NADP) (EC 1.5.1.5), encoded by ERR1022283.contigs.RAST.CDS.1212 and ERR1022283.contigs.RAST.CDS.1212.
- 5-Methyltetrahydrofolate + NADP+ <=> 2 H+ + 5,10-Methylenetetrahydrofolate + NADPH in the cytosol. methylenetetrahydrofolate reductase NADPH2 (EC 1.5.1.20), encoded by ERR1022283.contigs.RAST.CDS.561.
- GTP + H2O => Formamidopyrimidine nucleoside triphosphate in the cytosol. GTP 7, 8-8, 9-Dihydrolase (EC 3.5.4.16), encoded by ERR1022283.contigs.RAST.CDS.1582.
- Formamidopyrimidine nucleoside triphosphate + H2O => 2,5-Diaminopyrimidine nucleoside triphosphate + Formate + H+ in the cytosol. Formamidopyrimidine Nucleoside Triphosphate 7, 8-8, 9-Dihydrolase (EC 3.5.4.16), encoded by ERR1022283.contigs.RAST.CDS.1582.
- 2,5-Diaminopyrimidine nucleoside triphosphate => 2,5-Diamino-6-(5-triphosphoryl-3,4-trihydroxy-2-oxopentyl)- amino-4-oxopyrimidine in the cytosol. GTP 7, 8-8, 9-Dihydrolase (EC 3.5.4.16), encoded by ERR1022283.contigs.RAST.CDS.1582.
- 7,8-dihydroneopterin 3-triphosphate(4-) + H2O => 2,5-Diamino-6-(5-triphosphoryl-3,4-trihydroxy-2-oxopentyl)- amino-4-oxopyrimidine in the cytosol. 2-Amino-4-Hydroxy-6- (Erythro-1, 2, 3-Trihydroxypropyl) Dihydropteridine Triphosphate 7, 8-8, 9-Dihydrolase (EC 3.5.4.16), encoded by ERR1022283.contigs.RAST.CDS.1582.

Genes: ERR1022283.contigs.RAST.CDS.1935, ERR1022283.contigs.RAST.CDS.1975, ERR1022283.contigs.RAST.CDS.279, ERR1022283.contigs.RAST.CDS.1594, ERR1022283.contigs.RAST.CDS.906, ERR1022283.contigs.RAST.CDS.1580, ERR1022283.contigs.RAST.CDS.1581, ERR1022283.contigs.RAST.CDS.1695, ERR1022283.contigs.RAST.CDS.1825, ERR1022283.contigs.RAST.CDS.561, ERR1022283.contigs.RAST.CDS.1212, ERR1022283.contigs.RAST.CDS.1582